L-proline biosynthesis in Peribacillus glennii

Class: Amino-acid biosynthesis. Proteins placed by automatic annotation (unreviewed entries).

Sub-pathway: L-glutamate 5-semialdehyde from L-glutamate
Step 1 of 2: glutamate 5-kinase (EC 2.7.2.11). Genes: proB (D0466_02035, A0A372LEK4)
  L-glutamate + ATP = L-glutamyl 5-phosphate + ADP [RHEA:14877]
Step 2 of 2: glutamate-5-semialdehyde dehydrogenase (EC 1.2.1.41). Genes: proA (D0466_02030, A0A372LER1)
  L-glutamate 5-semialdehyde + phosphate + NADP(+) = L-glutamyl 5-phosphate + NADPH + H(+) [RHEA:19541]

Sub-pathway: L-glutamate 5-semialdehyde from L-ornithine
Step 1 of 1: ornithine aminotransferase (EC 2.6.1.13). Genes: rocD (D0466_09705, A0A372LDF8)
  a 2-oxocarboxylate + L-ornithine = L-glutamate 5-semialdehyde + an L-alpha-amino acid [RHEA:13877]

Sub-pathway: L-proline from L-glutamate 5-semialdehyde
Step 1 of 1: pyrroline-5-carboxylate reductase (EC 1.5.1.2). Genes: proC (D0466_07035, A0A372LH43)
  L-proline + NAD(+) = (S)-1-pyrroline-5-carboxylate + NADH + 2 H(+) [RHEA:14105]
  L-proline + NADP(+) = (S)-1-pyrroline-5-carboxylate + NADPH + 2 H(+) [RHEA:14109]
Step 1 of 1: pyrroline-5-carboxylate reductase (EC 1.5.1.2). Genes: proC (D0466_15540, A0A372L8X9)
  L-proline + NADP(+) = (S)-1-pyrroline-5-carboxylate + NADPH + 2 H(+) [RHEA:14109]
  L-proline + NAD(+) = (S)-1-pyrroline-5-carboxylate + NADH + 2 H(+) [RHEA:14105]
